Purine nucleoside salvage in Thraustotheca clavata

Class: Purine metabolism. Proteins placed by automatic annotation (unreviewed entries).

Other members. Genes: THRCLA_05360 (A0A1V9ZW56), THRCLA_01906 (A0A1W0A6V3)
